Cell cycle organisation > DNA replication > telomere replication > telomere integrity maintenance complex > component TEN1
Fragaria vesca, MapMan bin assignment (PLAZA 5.0)

Identifier: 13.2.5.2.2
Parent bin: Cell cycle organisation > DNA replication > telomere replication > telomere integrity maintenance complex

Genes assigned to this bin (1):
- FvH4_6g06960
